Pathway: Valine, leucine and isoleucine biosynthesis - Dyella japonica
KEGG pathway dja00290
Organism: Dyella japonica (Prokaryotes > Bacteria > other Gammaproteobacteria > Dyella)
Projected from a reference pathway through KEGG orthologs, so not all of it need apply to this organism.
Class: Metabolism > Amino acid metabolism

[Valine/isoleucine biosynthesis, pyruvate => valine / 2-oxobutanoate => isoleucine (module M00019, complete in this genome)]
(1) Pyruvate => (S)-2-Acetolactate. (S)-2-Acetolactate + CO2 <=> 2 Pyruvate (R00226, EC 2.2.1.6). Catalysed by acetolactate synthase I/II/III large subunit: HY57_02585, HY57_14235; acetolactate synthase I/III small subunit: HY57_02590.
(2) (S)-2-Acetolactate <=> 3-Hydroxy-3-methyl-2-oxobutanoic acid (R05071, EC 1.1.1.86). Catalysed by ketol-acid reductoisomerase: HY57_02580.
(3) 3-Hydroxy-3-methyl-2-oxobutanoic acid <=> (R)-2,3-Dihydroxy-3-methylbutanoate. (R)-2,3-Dihydroxy-3-methylbutanoate + NADP+ <=> 3-Hydroxy-3-methyl-2-oxobutanoic acid + NADPH + H+ (R04440, EC 1.1.1.86). Catalysed by ketol-acid reductoisomerase: HY57_02580.
- Alternative to steps 2-3: (S)-2-Acetolactate => (R)-2,3-Dihydroxy-3-methylbutanoate. (R)-2,3-Dihydroxy-3-methylbutanoate + NADP+ <=> (S)-2-Acetolactate + NADPH + H+ (R04439, EC 1.1.1.86). Catalysed by ketol-acid reductoisomerase: HY57_02580.
(4) (R)-2,3-Dihydroxy-3-methylbutanoate => 3-Methyl-2-oxobutanoic acid. (R)-2,3-Dihydroxy-3-methylbutanoate <=> 3-Methyl-2-oxobutanoic acid + H2O (R04441, EC 4.2.1.9). Catalysed by dihydroxy-acid dehydratase: HY57_02575.
(5) 3-Methyl-2-oxobutanoic acid => L-Valine. L-Valine + 2-Oxoglutarate <=> 3-Methyl-2-oxobutanoic acid + L-Glutamate (R01214, EC 2.6.1.42). Catalysed by branched-chain amino acid aminotransferase: HY57_02555, HY57_06110.
(6) New starting compound: 2-Oxobutanoate => (S)-2-Aceto-2-hydroxybutanoate. Pyruvate + 2-Oxobutanoate <=> (S)-2-Aceto-2-hydroxybutanoate + CO2 (R08648, EC 2.2.1.6). Catalysed by acetolactate synthase I/II/III large subunit: HY57_02585, HY57_14235; acetolactate synthase I/III small subunit: HY57_02590.
(7) (S)-2-Aceto-2-hydroxybutanoate <=> (R)-3-Hydroxy-3-methyl-2-oxopentanoate (R05069, EC 1.1.1.86). Catalysed by ketol-acid reductoisomerase: HY57_02580.
(8) (R)-3-Hydroxy-3-methyl-2-oxopentanoate <=> (R)-2,3-Dihydroxy-3-methylpentanoate. (R)-2,3-Dihydroxy-3-methylpentanoate + NADP+ <=> (R)-3-Hydroxy-3-methyl-2-oxopentanoate + NADPH + H+ (R05068, EC 1.1.1.86). Catalysed by ketol-acid reductoisomerase: HY57_02580.
(9) (R)-2,3-Dihydroxy-3-methylpentanoate => (S)-3-Methyl-2-oxopentanoic acid. (R)-2,3-Dihydroxy-3-methylpentanoate <=> (S)-3-Methyl-2-oxopentanoic acid + H2O (R05070, EC 4.2.1.9). Catalysed by dihydroxy-acid dehydratase: HY57_02575.
(10) (S)-3-Methyl-2-oxopentanoic acid => L-Isoleucine. L-Isoleucine + 2-Oxoglutarate <=> (S)-3-Methyl-2-oxopentanoic acid + L-Glutamate (R02199, EC 2.6.1.42). Catalysed by branched-chain amino acid aminotransferase: HY57_02555, HY57_06110.

[Leucine biosynthesis, 2-oxoisovalerate => 2-oxoisocaproate (module M00432, complete in this genome)]
(1) 3-Methyl-2-oxobutanoic acid + Acetyl-CoA => alpha-Isopropylmalate. alpha-Isopropylmalate + CoA <=> Acetyl-CoA + 3-Methyl-2-oxobutanoic acid + H2O (R01213, EC 2.3.3.13). Catalysed by 2-isopropylmalate synthase: HY57_02550.
(2) alpha-Isopropylmalate <=> (2R,3S)-3-Isopropylmalate. alpha-Isopropylmalate <=> 2-Isopropylmaleate + H2O (R03968, EC 4.2.1.33). Catalysed by 3-isopropylmalate/(R)-2-methylmalate dehydratase large subunit: HY57_02560; 3-isopropylmalate/(R)-2-methylmalate dehydratase small subunit: HY57_02565. Then: (2R,3S)-3-Isopropylmalate <=> 2-Isopropylmaleate + H2O (R04001, EC 4.2.1.33). Catalysed by 3-isopropylmalate/(R)-2-methylmalate dehydratase large subunit: HY57_02560; 3-isopropylmalate/(R)-2-methylmalate dehydratase small subunit: HY57_02565.
(3) (2R,3S)-3-Isopropylmalate => 4-Methyl-2-oxopentanoate. (2R,3S)-3-Isopropylmalate + NAD+ <=> (2S)-2-Isopropyl-3-oxosuccinate + NADH + H+ (R04426, EC 1.1.1.85). Catalysed by 3-isopropylmalate dehydrogenase: HY57_02570. Then: 4-Methyl-2-oxopentanoate + CO2 <=> (2S)-2-Isopropyl-3-oxosuccinate (R01652). Non-enzymatic.

[Isoleucine biosynthesis, pyruvate => 2-oxobutanoate (module M00535, partly present)]
(1) Pyruvate => (R)-2-Methylmalate. Reaction R07399. No gene is listed for this step.
(2) (R)-2-Methylmalate => 2-Methylmaleate. (R)-2-Methylmalate <=> 2-Methylmaleate + H2O (R03896, EC 4.2.1.35). Catalysed by 3-isopropylmalate/(R)-2-methylmalate dehydratase large subunit: HY57_02560; 3-isopropylmalate/(R)-2-methylmalate dehydratase small subunit: HY57_02565.
(3) 2-Methylmaleate => D-erythro-3-Methylmalate. 2-Methylmaleate + H2O <=> D-erythro-3-Methylmalate (R03898, EC 4.2.1.35). Catalysed by 3-isopropylmalate/(R)-2-methylmalate dehydratase large subunit: HY57_02560; 3-isopropylmalate/(R)-2-methylmalate dehydratase small subunit: HY57_02565.
(4) D-erythro-3-Methylmalate => 2-Oxobutanoate. 2-Oxobutanoate + CO2 + NADH + H+ <=> D-erythro-3-Methylmalate + NAD+ (R00994, EC 1.1.1.85). Catalysed by 3-isopropylmalate dehydrogenase: HY57_02570.

[Further reactions]
- L-Threonine => 2-Oxobutanoate. L-Threonine <=> 2-Oxobutanoate + Ammonia (R00996, EC 4.3.1.19). Catalysed by threonine dehydratase: HY57_02595, HY57_02690.
- 3-Methyl-2-oxobutanoic acid <=> L-Valine. L-Valine + Pyruvate <=> 3-Methyl-2-oxobutanoic acid + L-Alanine (R01215, EC 2.6.1.66). Catalysed by alanine-synthesizing transaminase: HY57_05355.
- 3-Methyl-2-oxobutanoic acid => L-Valine. L-Valine + H2O + NAD+ <=> 3-Methyl-2-oxobutanoic acid + Ammonia + NADH + H+ (R01434, EC 1.4.1.9). Catalysed by leucine dehydrogenase: HY57_09805.
- (S)-3-Methyl-2-oxopentanoic acid => L-Isoleucine. L-Isoleucine + NAD+ + H2O <=> (S)-3-Methyl-2-oxopentanoic acid + Ammonia + NADH + H+ (R02196, EC 1.4.1.9). Catalysed by leucine dehydrogenase: HY57_09805.
- L-Leucine <=> 4-Methyl-2-oxopentanoate. L-Leucine + H2O + NAD+ <=> 4-Methyl-2-oxopentanoate + Ammonia + NADH + H+ (R01088, EC 1.4.1.9). Catalysed by leucine dehydrogenase: HY57_09805.
- L-Leucine <=> 4-Methyl-2-oxopentanoate. L-Leucine + 2-Oxoglutarate <=> 4-Methyl-2-oxopentanoate + L-Glutamate (R01090, EC 2.6.1.42). Catalysed by branched-chain amino acid aminotransferase: HY57_02555, HY57_06110.

[Modules complete in this genome]
- Valine/isoleucine biosynthesis, pyruvate => valine / 2-oxobutanoate => isoleucine (M00019)
- Isoleucine biosynthesis, threonine => 2-oxobutanoate => isoleucine (M00570)
- Leucine biosynthesis, 2-oxoisovalerate => 2-oxoisocaproate (M00432)
